Organism: Manihot esculenta
Source: MapMan bin assignment (MapMan store resource 540)

Genes assigned to this bin (1):
- LOC110612137 (protein disulfide isomerase-like 5-4)

MapMan bin: Vesicle trafficking > retrograde trafficking > protein cargo receptor activities > cargo receptor (PDI-C)
Identifier: 22.2.2.3
Parent bin: Vesicle trafficking > retrograde trafficking > protein cargo receptor activities
